Trehalose biosynthesis in Glossina pallidipes

Class: Glycan biosynthesis. Proteins placed by automatic annotation (unreviewed entries).

Member: trehalose-phosphatase (EC 3.1.3.12). Genes: GPAI017466 (A0A1A9ZKA1), GPAI017468 (A0A1A9ZKA3)
  alpha,alpha-trehalose 6-phosphate + H2O = alpha,alpha-trehalose + phosphate [RHEA:23420]
